# Cell cycle organisation > DNA replication > preinitiation

Organism: Coffea canephora
Source: MapMan bin assignment (PLAZA 5.0)

Cell cycle organisation > DNA replication > preinitiation > origin recognition complex (6):
Cc02_g33870, Cc02_g38160, Cc10_g04310, Cc10_g10830, Cc11_g09280, Cc11_g13100

Cell cycle organisation > DNA replication > preinitiation > MCM replicative DNA helicase complex (8):
- Cc00_g11120
- Cc01_g21380
- Cc02_g05520
- Cc02_g17120
- Cc02_g19240
- Cc06_g23450
- Cc09_g04600
- Cc11_g14860

Cell cycle organisation > DNA replication > preinitiation > helicase auxiliary factor (CDT1) (1):
Cc01_g18450

Cell cycle organisation > DNA replication > preinitiation > helicase loading factor (CDC6) (1):
- Cc01_g14050

Cell cycle organisation > DNA replication > preinitiation > DNA topoisomerase (TOP1) (1):
Cc05_g14440

Cell cycle organisation > DNA replication > preinitiation > DNA topoisomerase (TOP2) (1):
- Cc02_g28170

Cell cycle organisation > DNA replication > preinitiation > chromatin stabilizing factor (TSK) (2):
- Cc07_g17780
- Cc08_g02710

Identifier: 13.2.1
Parent bin: Cell cycle organisation > DNA replication
Child terms with annotated genes: Cell cycle organisation > DNA replication > preinitiation > origin recognition complex (6); Cell cycle organisation > DNA replication > preinitiation > MCM replicative DNA helicase complex (8); Cell cycle organisation > DNA replication > preinitiation > helicase auxiliary factor (CDT1) (1); Cell cycle organisation > DNA replication > preinitiation > helicase loading factor (CDC6) (1); Cell cycle organisation > DNA replication > preinitiation > DNA topoisomerase (TOP1) (1); Cell cycle organisation > DNA replication > preinitiation > DNA topoisomerase (TOP2) (1); Cell cycle organisation > DNA replication > preinitiation > chromatin stabilizing factor (TSK) (2)
